A KEGG organism pathway
Organism: Microbacterium sufflavum (Prokaryotes > Bacteria > Actinomycetota > Microbacterium)
Genes are placed on KEGG's reference pathway by orthology. The organism may not use every step.
Only part of this genome's gene assignments is listed here.

## Reactions
  7,8-Dihydroneopterin => 6-(Hydroxymethyl)-7,8-dihydropterin. 7,8-Dihydroneopterin <=> Glycolaldehyde + 6-(Hydroxymethyl)-7,8-dihydropterin (R03504, EC 4.1.2.25). Catalysed by 7,8-dihydroneopterin aldolase/epimerase/oxygenase: folB (KV394_08110).
  6-(Hydroxymethyl)-7,8-dihydropterin => 6-Hydroxymethyl-7,8-dihydropterin diphosphate. ATP + 6-(Hydroxymethyl)-7,8-dihydropterin <=> AMP + 6-Hydroxymethyl-7,8-dihydropterin diphosphate (R03503, EC 2.7.6.3). Catalysed by 2-amino-4-hydroxy-6-hydroxymethyldihydropteridine diphosphokinase: folK (KV394_08115).
  6-(Hydroxymethyl)-7,8-dihydropterin => Dihydropteroate. 6-(Hydroxymethyl)-7,8-dihydropterin + 4-Aminobenzoate <=> Dihydropteroate + H2O (R03066, EC 2.5.1.15). Catalysed by dihydropteroate synthase: folP (KV394_08105).
  6-Hydroxymethyl-7,8-dihydropterin diphosphate => Dihydropteroate. 6-Hydroxymethyl-7,8-dihydropterin diphosphate + 4-Aminobenzoate <=> Diphosphate + Dihydropteroate (R03067, EC 2.5.1.15). Catalysed by dihydropteroate synthase: folP.
  GTP => 2,5-Diamino-6-(5-phospho-D-ribosylamino)pyrimidin-4(3H)-one. GTP + 4 H2O <=> Formate + 2,5-Diamino-6-(5-phospho-D-ribosylamino)pyrimidin-4(3H)-one + 2 Orthophosphate (R00425, EC 3.5.4.25). Catalysed by GTP cyclohydrolase II: KV394_04465; 3,4-dihydroxy 2-butanone 4-phosphate synthase / GTP cyclohydrolase II: ribA (KV394_10600).
  GTP => (8S)-3',8-Cyclo-7,8-dihydroguanosine 5'-triphosphate. GTP + S-Adenosyl-L-methionine + Reduced acceptor <=> (8S)-3',8-Cyclo-7,8-dihydroguanosine 5'-triphosphate + 5'-Deoxyadenosine + L-Methionine + Acceptor (R09394, EC 4.1.99.22). Catalysed by GTP 3',8-cyclase: moaA (KV394_02285).
  (8S)-3',8-Cyclo-7,8-dihydroguanosine 5'-triphosphate => Precursor Z. (8S)-3',8-Cyclo-7,8-dihydroguanosine 5'-triphosphate + H2O <=> Precursor Z + Diphosphate (R11372, EC 4.6.1.17). Catalysed by cyclic pyranopterin monophosphate synthase: moaC (KV394_02225).
  7,8-Dihydroneopterin => 7,8-Dihydroxanthopterin. 7,8-Dihydroneopterin + Oxygen <=> 7,8-Dihydroxanthopterin + Formate + Glycolaldehyde (R11037, EC 1.13.11.81). Catalysed by 7,8-dihydroneopterin aldolase/epimerase/oxygenase: folB.
  7,8-Dihydroneopterin <=> 7,8-Dihydromonapterin (R11073, EC 5.1.99.8). Catalysed by 7,8-dihydroneopterin aldolase/epimerase/oxygenase: folB.

This pathway is Folate biosynthesis - Microbacterium sufflavum.
KEGG pathway msuf00790
Class: Metabolism > Metabolism of cofactors and vitamins
